Valine, leucine and isoleucine degradation - Pseudophryne corroboree (corroboree frog)
KEGG pathway pcob00280
Organism: Pseudophryne corroboree (corroboree frog) (Eukaryotes > Animals > Amphibians > Anura)
Projected from a reference pathway through KEGG orthologs, so not all of it need apply to this organism.
Class: Metabolism > Amino acid metabolism

[Leucine degradation, leucine => acetoacetate + acetyl-CoA (module M00036, complete in this genome)]
1) L-Leucine <=> 4-Methyl-2-oxopentanoate. L-Leucine + 2-Oxoglutarate <=> 4-Methyl-2-oxopentanoate + L-Glutamate (R01090, EC 2.6.1.42). Catalysed by branched-chain amino acid aminotransferase: 134966230.
2) 4-Methyl-2-oxopentanoate + Enzyme N6-(lipoyl)lysine => [Dihydrolipoyllysine-residue (2-methylpropanoyl)transferase] S-(3-methylbutanoyl)dihydrolipoyllysine. 4-Methyl-2-oxopentanoate + Thiamin diphosphate <=> 3-Methyl-1-hydroxybutyl-ThPP + CO2 (R07601, EC 1.2.4.4). Catalysed by 2-oxoisovalerate dehydrogenase E1 component subunit alpha: BCKDHA (134949338). Then: 3-Methyl-1-hydroxybutyl-ThPP + Enzyme N6-(lipoyl)lysine <=> [Dihydrolipoyllysine-residue (2-methylpropanoyl)transferase] S-(3-methylbutanoyl)dihydrolipoyllysine + Thiamin diphosphate (R07602, EC 1.2.4.4). Catalysed by 2-oxoisovalerate dehydrogenase E1 component subunit alpha: BCKDHA.
3) [Dihydrolipoyllysine-residue (2-methylpropanoyl)transferase] S-(3-methylbutanoyl)dihydrolipoyllysine => 3-Methylbutanoyl-CoA + Enzyme N6-(dihydrolipoyl)lysine. 3-Methylbutanoyl-CoA + Enzyme N6-(dihydrolipoyl)lysine <=> CoA + [Dihydrolipoyllysine-residue (2-methylpropanoyl)transferase] S-(3-methylbutanoyl)dihydrolipoyllysine (R04097, EC 2.3.1.168). Catalysed by 2-oxoisovalerate dehydrogenase E2 component (dihydrolipoyl transacylase): DBT (134957853).
4) Enzyme N6-(dihydrolipoyl)lysine => Enzyme N6-(lipoyl)lysine. Enzyme N6-(dihydrolipoyl)lysine + NAD+ <=> Enzyme N6-(lipoyl)lysine + NADH + H+ (R07618, EC 1.8.1.4). Catalysed by dihydrolipoyl dehydrogenase: DLD (134932549).
5) From the product of step 3: 3-Methylbutanoyl-CoA => 3-Methylcrotonyl-CoA. 3-Methylbutanoyl-CoA + FAD <=> 3-Methylcrotonyl-CoA + FADH2 (R04095, EC 1.3.8.7). Catalysed by acyl-CoA dehydrogenase: ACADM (134957285).
6) 3-Methylcrotonyl-CoA => 3-Methylglutaconyl-CoA. Reaction R04138. No gene is listed for this step.
7) 3-Methylglutaconyl-CoA <=> (S)-3-Hydroxy-3-methylglutaryl-CoA. (S)-3-Hydroxy-3-methylglutaryl-CoA <=> 3-Methylglutaconyl-CoA + H2O (R02085, EC 4.2.1.18). Catalysed by methylglutaconyl-CoA hydratase: AUH (134893301).
8) (S)-3-Hydroxy-3-methylglutaryl-CoA => Acetoacetate. (S)-3-Hydroxy-3-methylglutaryl-CoA <=> Acetyl-CoA + Acetoacetate (R01360, EC 4.1.3.4). Catalysed by hydroxymethylglutaryl-CoA lyase: 134932302.

[Propanoyl-CoA metabolism, propanoyl-CoA => succinyl-CoA (module M00741, partly present)]
1) Propanoyl-CoA => (S)-Methylmalonyl-CoA. ATP + Propanoyl-CoA + HCO3- <=> ADP + Orthophosphate + (S)-Methylmalonyl-CoA (R01859, EC 6.4.1.3). Catalysed by propionyl-CoA carboxylase alpha subunit: PCCA (135021331); propionyl-CoA carboxylase beta subunit: PCCB (134909082).
2) (S)-Methylmalonyl-CoA <=> (R)-Methylmalonyl-CoA. Reaction R02765. No gene is listed for this step.
3) (R)-Methylmalonyl-CoA <=> Succinyl-CoA (R00833, EC 5.4.99.2). Catalysed by methylmalonyl-CoA mutase: MMUT (134908940).

[Further reactions]
- 3-Methyl-2-oxobutanoic acid + Thiamin diphosphate => 2-Methyl-1-hydroxypropyl-ThPP. 3-Methyl-2-oxobutanoic acid + Thiamin diphosphate <=> 2-Methyl-1-hydroxypropyl-ThPP + CO2 (R07599, EC 1.2.4.4). Catalysed by 2-oxoisovalerate dehydrogenase E1 component subunit alpha: BCKDHA.
- 2-Methyl-1-hydroxypropyl-ThPP + Enzyme N6-(lipoyl)lysine <=> [Dihydrolipoyllysine-residue (2-methylpropanoyl)transferase] S-(2-methylpropanoyl)dihydrolipoyllysine + Thiamin diphosphate (R07600, EC 1.2.4.4). Catalysed by 2-oxoisovalerate dehydrogenase E1 component subunit alpha: BCKDHA.
- (S)-3-Methyl-2-oxopentanoic acid + Thiamin diphosphate => 2-Methyl-1-hydroxybutyl-ThPP. (S)-3-Methyl-2-oxopentanoic acid + Thiamin diphosphate <=> 2-Methyl-1-hydroxybutyl-ThPP + CO2 (R07603, EC 1.2.4.4). Catalysed by 2-oxoisovalerate dehydrogenase E1 component subunit alpha: BCKDHA.
- Enzyme N6-(lipoyl)lysine + 2-Methyl-1-hydroxybutyl-ThPP => [Dihydrolipoyllysine-residue (2-methylpropanoyl)transferase] S-(2-methylbutanoyl)dihydrolipoyllysine + Thiamin diphosphate. 2-Methyl-1-hydroxybutyl-ThPP + Enzyme N6-(lipoyl)lysine <=> [Dihydrolipoyllysine-residue (2-methylpropanoyl)transferase] S-(2-methylbutanoyl)dihydrolipoyllysine + Thiamin diphosphate (R07604, EC 1.2.4.4). Catalysed by 2-oxoisovalerate dehydrogenase E1 component subunit alpha: BCKDHA.
- [Dihydrolipoyllysine-residue (2-methylpropanoyl)transferase] S-(2-methylbutanoyl)dihydrolipoyllysine => (S)-2-Methylbutanoyl-CoA + Enzyme N6-(dihydrolipoyl)lysine. (S)-2-Methylbutanoyl-CoA + Enzyme N6-(dihydrolipoyl)lysine <=> CoA + [Dihydrolipoyllysine-residue (2-methylpropanoyl)transferase] S-(2-methylbutanoyl)dihydrolipoyllysine (R03174, EC 2.3.1.168). Catalysed by 2-oxoisovalerate dehydrogenase E2 component (dihydrolipoyl transacylase): DBT.
- (S)-2-Methylbutanoyl-CoA => 2-Methylbut-2-enoyl-CoA. (S)-2-Methylbutanoyl-CoA + Acceptor <=> 2-Methylbut-2-enoyl-CoA + Reduced acceptor (R03172, EC 1.3.8.1, 1.3.8.7). Catalysed by butyryl-CoA dehydrogenase: ACADS (134885905); acyl-CoA dehydrogenase: ACADM.
- 2-Methylbut-2-enoyl-CoA => (2S,3S)-3-Hydroxy-2-methylbutanoyl-CoA. (2S,3S)-3-Hydroxy-2-methylbutanoyl-CoA <=> 2-Methylbut-2-enoyl-CoA + H2O (R04204, EC 4.2.1.17). Catalysed by enoyl-CoA hydratase: ECHS1 (135055039); enoyl-CoA hydratase / 3-hydroxyacyl-CoA dehydrogenase / 3,2-trans-enoyl-CoA isomerase: EHHADH (134944434); enoyl-CoA hydratase / long-chain 3-hydroxyacyl-CoA dehydrogenase: HADHA (134908824).
- (2S,3S)-3-Hydroxy-2-methylbutanoyl-CoA <=> 2-Methylacetoacetyl-CoA. (2S,3S)-3-Hydroxy-2-methylbutanoyl-CoA + NAD+ <=> 2-Methylacetoacetyl-CoA + NADH + H+ (R04203, EC 1.1.1.178, 1.1.1.35). Catalysed by 3-hydroxyacyl-CoA dehydrogenase: HADH (134910762); enoyl-CoA hydratase / 3-hydroxyacyl-CoA dehydrogenase / 3,2-trans-enoyl-CoA isomerase: EHHADH; 3-hydroxyacyl-CoA dehydrogenase / 3-hydroxy-2-methylbutyryl-CoA dehydrogenase: HSD17B10 (134948542).
- 2-Methylacetoacetyl-CoA => Propanoyl-CoA + Acetyl-CoA. Propanoyl-CoA + Acetyl-CoA <=> CoA + 2-Methylacetoacetyl-CoA (R00927, EC 2.3.1.16). Catalysed by acetyl-CoA acyltransferase 2: ACAA2 (135055318); acetyl-CoA acyltransferase: HADHB (134908825); acetyl-CoA acyltransferase 1: ACAA1 (134927403).
- Acetyl-CoA <=> Acetoacetyl-CoA. 2 Acetyl-CoA <=> CoA + Acetoacetyl-CoA (R00238, EC 2.3.1.16, 2.3.1.9). Catalysed by acetyl-CoA C-acetyltransferase: ACAT2 (134910139), ACAT1 (135001776); acetyl-CoA acyltransferase 2: ACAA2; acetyl-CoA acyltransferase: HADHB; acetyl-CoA acyltransferase 1: ACAA1.
- Acetyl-CoA + Acetoacetyl-CoA => (S)-3-Hydroxy-3-methylglutaryl-CoA. (S)-3-Hydroxy-3-methylglutaryl-CoA + CoA <=> Acetyl-CoA + H2O + Acetoacetyl-CoA (R01978, EC 2.3.3.10). Catalysed by hydroxymethylglutaryl-CoA synthase: HMGCS1 (135056461).
- [Dihydrolipoyllysine-residue (2-methylpropanoyl)transferase] S-(2-methylpropanoyl)dihydrolipoyllysine => 2-Methylpropanoyl-CoA + Enzyme N6-(dihydrolipoyl)lysine. 2-Methylpropanoyl-CoA + Enzyme N6-(dihydrolipoyl)lysine <=> CoA + [Dihydrolipoyllysine-residue (2-methylpropanoyl)transferase] S-(2-methylpropanoyl)dihydrolipoyllysine (R02662, EC 2.3.1.168). Catalysed by 2-oxoisovalerate dehydrogenase E2 component (dihydrolipoyl transacylase): DBT.
- 2-Methylpropanoyl-CoA => 2-Methylprop-2-enoyl-CoA. 2-Methylpropanoyl-CoA + Acceptor <=> 2-Methylprop-2-enoyl-CoA + Reduced acceptor (R02661, EC 1.3.8.1, 1.3.8.7). Catalysed by butyryl-CoA dehydrogenase: ACADS; acyl-CoA dehydrogenase: ACADM.
- 2-Methylprop-2-enoyl-CoA => (S)-3-Hydroxyisobutyryl-CoA. 2-Methylprop-2-enoyl-CoA + H2O <=> (S)-3-Hydroxyisobutyryl-CoA (R04224, EC 4.2.1.17). Catalysed by enoyl-CoA hydratase: ECHS1; enoyl-CoA hydratase / 3-hydroxyacyl-CoA dehydrogenase / 3,2-trans-enoyl-CoA isomerase: EHHADH; enoyl-CoA hydratase / long-chain 3-hydroxyacyl-CoA dehydrogenase: HADHA.
- (S)-3-Hydroxyisobutyryl-CoA => (S)-3-Hydroxyisobutyrate. (S)-3-Hydroxyisobutyryl-CoA + H2O <=> CoA + (S)-3-Hydroxyisobutyrate (R05064, EC 3.1.2.4). Catalysed by 3-hydroxyisobutyryl-CoA hydrolase: HIBCH (134943293).
- (S)-3-Hydroxyisobutyrate <=> (S)-Methylmalonate semialdehyde. (S)-3-Hydroxyisobutyrate + NAD+ <=> (S)-Methylmalonate semialdehyde + NADH + H+ (R05066, EC 1.1.1.31). Catalysed by 3-hydroxyisobutyrate dehydrogenase: HIBADH (134927482).
- (S)-Methylmalonate semialdehyde => Methylmalonate. (S)-Methylmalonate semialdehyde + NAD+ + H2O <=> Methylmalonate + NADH + H+ (R03869, EC 1.2.1.3). Catalysed by aldehyde dehydrogenase (NAD+): ALDH16A1 (134966270), ALDH2 (135065934); aldehyde dehydrogenase family 9 member A1: ALDH9A1 (134957975); aldehyde dehydrogenase family 7 member A1: ALDH7A1 (135063856).
- (S)-Methylmalonate semialdehyde => Methylmalonate. Methylmalonate + Hydrogen peroxide <=> (S)-Methylmalonate semialdehyde + Oxygen + H2O (R03871, EC 1.2.3.1). Catalysed by aldehyde oxidase: 134944339.
- 3-Methylcrotonyl-CoA <=> 3-Hydroxyisovaleryl-CoA. 3-Hydroxyisovaleryl-CoA <=> 3-Methylcrotonyl-CoA + H2O (R04137, EC 4.2.1.17). Catalysed by enoyl-CoA hydratase: ECHS1; enoyl-CoA hydratase / 3-hydroxyacyl-CoA dehydrogenase / 3,2-trans-enoyl-CoA isomerase: EHHADH; enoyl-CoA hydratase / long-chain 3-hydroxyacyl-CoA dehydrogenase: HADHA.
- Acetoacetate <=> Acetoacetyl-CoA. Succinyl-CoA + Acetoacetate <=> Succinate + Acetoacetyl-CoA (R00410, EC 2.8.3.5). Catalysed by 3-oxoacid CoA-transferase: OXCT1 (135056385).
- Acetoacetate => Acetoacetyl-CoA. ATP + Acetoacetate + CoA <=> AMP + Diphosphate + Acetoacetyl-CoA (R01357, EC 6.2.1.16). Catalysed by acetoacetyl-CoA synthetase: AACS (135068510).
- L-Valine <=> 3-Methyl-2-oxobutanoic acid. L-Valine + 2-Oxoglutarate <=> 3-Methyl-2-oxobutanoic acid + L-Glutamate (R01214, EC 2.6.1.42). Catalysed by branched-chain amino acid aminotransferase: 134966230.
- 2-Methyl-3-oxopropanoate => Propanoyl-CoA. 2-Methyl-3-oxopropanoate + CoA + NAD+ <=> Propanoyl-CoA + CO2 + NADH + H+ (R00922, EC 1.2.1.27). Catalysed by malonate-semialdehyde dehydrogenase (acetylating) / methylmalonate-semialdehyde dehydrogenase: ALDH6A1 (134981132).
- L-Isoleucine <=> (S)-3-Methyl-2-oxopentanoic acid. L-Isoleucine + 2-Oxoglutarate <=> (S)-3-Methyl-2-oxopentanoic acid + L-Glutamate (R02199, EC 2.6.1.42). Catalysed by branched-chain amino acid aminotransferase: 134966230.
- L-3-Aminoisobutanoate <=> (S)-Methylmalonate semialdehyde. L-3-Aminoisobutanoate + 2-Oxoglutarate <=> (S)-Methylmalonate semialdehyde + L-Glutamate (R04188, EC 2.6.1.22). Catalysed by 4-aminobutyrate aminotransferase / (S)-3-amino-2-methylpropionate transaminase: ABAT (134945152).

[Modules complete in this genome]
- Leucine degradation, leucine => acetoacetate + acetyl-CoA (M00036)
